# Carbon fixation pathways in prokaryotes - Acidocella sp. MX-AZ03
KEGG pathway acim00720
Organism: Acidocella sp. MX-AZ03 (Prokaryotes > Bacteria > Alphaproteobacteria > Acidocella)
Projected from a reference pathway through KEGG orthologs, so not all of it need apply to this organism.
Class: Metabolism > Energy metabolism

## Phosphate acetyltransferase-acetate kinase pathway, acetyl-CoA => acetate (module M00579, complete in this genome)
Step 1: Acetyl-CoA <=> Acetyl phosphate. Acetyl-CoA + Orthophosphate <=> CoA + Acetyl phosphate (R00230, EC 2.3.1.8). Catalysed by phosphate acetyltransferase: GT370_15590.
Step 2: Acetyl phosphate <=> Acetate. ATP + Acetate <=> ADP + Acetyl phosphate (R00315, EC 2.7.2.1). Catalysed by acetate kinase: GT370_15585.

## Reductive citrate cycle (Arnon-Buchanan cycle) (module M00173, partly present)
Step 1: Acetyl-CoA => Pyruvate. Reaction R01196 or R10866. No gene is listed for this step.
Step 2: Pyruvate => Phosphoenolpyruvate. Reaction R00199 or R00206. No gene is listed for this step.
Step 3: Phosphoenolpyruvate => Oxaloacetate. Orthophosphate + Oxaloacetate <=> H2O + Phosphoenolpyruvate + CO2 (R00345, EC 4.1.1.31). Catalysed by phosphoenolpyruvate carboxylase: ppc (GT370_16515).
Step 4: Oxaloacetate => (S)-Malate. (S)-Malate + NAD+ <=> Oxaloacetate + NADH + H+ (R00342, EC 1.1.1.37). Catalysed by malate dehydrogenase: GT370_17395.
Step 5: (S)-Malate <=> Fumarate. (S)-Malate <=> Fumarate + H2O (R01082, EC 4.2.1.2). Catalysed by fumarate hydratase, class II: fumC (GT370_04980).
Step 6: Fumarate <=> Succinate. Quinone + Succinate <=> Hydroquinone + Fumarate (R02164, EC 1.3.5.1). Catalysed by succinate dehydrogenase iron-sulfur subunit: GT370_03680; succinate dehydrogenase cytochrome b subunit: sdhC (GT370_03665); succinate dehydrogenase membrane anchor subunit: sdhD (GT370_03670).
Step 7: Succinate => Succinyl-CoA. ATP + Succinate + CoA <=> ADP + Orthophosphate + Succinyl-CoA (R00405, EC 6.2.1.5). Catalysed by succinyl-CoA synthetase alpha subunit: sucD (GT370_17360); succinyl-CoA synthetase beta subunit: sucC (GT370_17355).
Step 8: Succinyl-CoA => 2-Oxoglutarate. Reaction R01197. No gene is listed for this step.
Step 9: 2-Oxoglutarate => Isocitrate. Isocitrate + NADP+ <=> 2-Oxoglutarate + CO2 + NADPH + H+ (R00267, EC 1.1.1.42). Catalysed by isocitrate dehydrogenase: GT370_02870.
Step 10: Isocitrate => cis-Aconitate. Isocitrate <=> cis-Aconitate + H2O (R01900, EC 4.2.1.3). Catalysed by aconitate hydratase: acnA (GT370_06695).
Step 11: cis-Aconitate => Citrate. Citrate <=> cis-Aconitate + H2O (R01325, EC 4.2.1.3). Catalysed by aconitate hydratase: acnA.
Step 12: Citrate => (3S)-Citryl-CoA. Reaction R01322. No gene is listed for this step.
Step 13: (3S)-Citryl-CoA => Oxaloacetate + Acetyl-CoA. Reaction R00354. No gene is listed for this step.

## Further reactions
- Acetyl-CoA => Malonyl-CoA. ATP + Acetyl-CoA + HCO3- <=> ADP + Orthophosphate + Malonyl-CoA (R00742, EC 6.4.1.2). Catalysed by acetyl-CoA carboxylase, biotin carboxylase subunit: accC (GT370_17095); acetyl-CoA carboxylase carboxyl transferase subunit beta: accD (GT370_17465).
- Acetoacetyl-CoA => Acetyl-CoA. 2 Acetyl-CoA <=> CoA + Acetoacetyl-CoA (R00238, EC 2.3.1.9). Catalysed by acetyl-CoA C-acetyltransferase: GT370_19835.
- 10-Formyltetrahydrofolate => 5,10-Methenyltetrahydrofolate. 5,10-Methenyltetrahydrofolate + H2O <=> 10-Formyltetrahydrofolate + H+ (R01655, EC 3.5.4.9). Catalysed by methylenetetrahydrofolate dehydrogenase (NADP+) / methenyltetrahydrofolate cyclohydrolase: folD (GT370_07850).
- 5,10-Methenyltetrahydrofolate => 5,10-Methylenetetrahydrofolate. 5,10-Methylenetetrahydrofolate + NADP+ <=> 5,10-Methenyltetrahydrofolate + NADPH (R01220, EC 1.5.1.5). Catalysed by methylenetetrahydrofolate dehydrogenase (NADP+) / methenyltetrahydrofolate cyclohydrolase: folD.

## Modules complete in this genome
- Phosphate acetyltransferase-acetate kinase pathway, acetyl-CoA => acetate (M00579)
